Organism: Eucalyptus grandis
Source: PlantRegMap
Method: promoter scan with the factor's binding motif, no further support

Genes with the motif in their promoter (830):
Eucgr.G01121, Eucgr.E00805, Eucgr.F04401, Eucgr.E01623, Eucgr.A01168, Eucgr.H01863, Eucgr.J00999, Eucgr.D00919, Eucgr.F03658, Eucgr.F00328, Eucgr.B02280, Eucgr.H00053, Eucgr.H02157, Eucgr.C01968, Eucgr.J01230, Eucgr.C00207, Eucgr.H00754, Eucgr.H00001, Eucgr.H00959, Eucgr.J01534, Eucgr.K01494, Eucgr.I00298, Eucgr.J00738, Eucgr.J03160, Eucgr.B02169,
Eucgr.H01986, Eucgr.H03357, Eucgr.H01058, Eucgr.H03485, Eucgr.E03445, Eucgr.D00865, Eucgr.B02568, Eucgr.D00460, Eucgr.E00789, Eucgr.H00731, Eucgr.I01139, Eucgr.F03832, Eucgr.G01803, Eucgr.C04062, Eucgr.J01950, Eucgr.D02334, Eucgr.D01229, Eucgr.B03318, Eucgr.G02874, Eucgr.K03331, Eucgr.H04242, Eucgr.I01054, Eucgr.J01487, Eucgr.A02718, Eucgr.C00630,
Eucgr.A00595, Eucgr.K00711, Eucgr.L03582, Eucgr.K03390, Eucgr.H02333, Eucgr.B02435, Eucgr.J01621, Eucgr.J01067, Eucgr.L00340, Eucgr.H02765, Eucgr.E03384, Eucgr.F00407, Eucgr.K01821, Eucgr.H01628, Eucgr.I01480, Eucgr.D02370, Eucgr.A01019, Eucgr.B02691, Eucgr.C02073, Eucgr.K01372, Eucgr.A02102, Eucgr.F00228, Eucgr.J02332, Eucgr.H04545, Eucgr.D00253,
Eucgr.G02692, Eucgr.H02098, Eucgr.B00865, Eucgr.I00423, Eucgr.J00943, Eucgr.A01675, Eucgr.C00770, Eucgr.D00321, Eucgr.G01548, Eucgr.H04933, Eucgr.K01666, Eucgr.I01670, Eucgr.D01776, Eucgr.J01752, Eucgr.K03314, Eucgr.G01582, Eucgr.K02802, Eucgr.E03257, Eucgr.K02208, Eucgr.F01161, Eucgr.G02332, Eucgr.A02706, Eucgr.B03113, Eucgr.F03960, Eucgr.C00311,
Eucgr.H02297, Eucgr.H01753, Eucgr.B02383, Eucgr.A01143, Eucgr.J00200, Eucgr.B01575, Eucgr.F01611, Eucgr.D01195, Eucgr.D02563, Eucgr.K03195, Eucgr.I00379, Eucgr.H03632, Eucgr.A02628, Eucgr.B03498, Eucgr.J01624, Eucgr.H04517, Eucgr.I01007, Eucgr.H05063, Eucgr.H01659, Eucgr.F01791, Eucgr.D01354, Eucgr.H03362, Eucgr.C00093, Eucgr.I00286, Eucgr.G01737,
Eucgr.H02553, Eucgr.F02840, Eucgr.I00924, Eucgr.C01510, Eucgr.A02891, Eucgr.J02305, Eucgr.H01798, Eucgr.G01066, Eucgr.D00457, Eucgr.G01802, Eucgr.C03460, Eucgr.E02420, Eucgr.D02430, Eucgr.B02887, Eucgr.F00629, Eucgr.J02534, Eucgr.L00134, Eucgr.J00346, Eucgr.D01021, Eucgr.E03271, Eucgr.G01728, Eucgr.A00628, Eucgr.H00133, Eucgr.D00934, Eucgr.F02918,
Eucgr.K00709, Eucgr.E01139, Eucgr.G02313, Eucgr.G02560, Eucgr.F01726, Eucgr.K02985, Eucgr.H00670, Eucgr.K00202, Eucgr.D01627, Eucgr.J01892, Eucgr.B03582, Eucgr.K01035, Eucgr.K00145, Eucgr.J01288, Eucgr.C03009, Eucgr.F03953, Eucgr.L00421, Eucgr.H03075, Eucgr.B02500, Eucgr.B01479, Eucgr.K02028, Eucgr.E02787, Eucgr.A01002, Eucgr.L02946, Eucgr.L03551,
Eucgr.H01256, Eucgr.A01398, Eucgr.G03350, Eucgr.K02755, Eucgr.H00297, Eucgr.I01907, Eucgr.J02016, Eucgr.B00999, Eucgr.I02398, Eucgr.H03903, Eucgr.D02651, Eucgr.A02826, Eucgr.J00043, Eucgr.J02063, Eucgr.L00133, Eucgr.K03209, Eucgr.F00400, Eucgr.A02098, Eucgr.L00780, Eucgr.A02711, Eucgr.J01049, Eucgr.B02760, Eucgr.I02740, Eucgr.F00140, Eucgr.E00716,
Eucgr.D01947, Eucgr.B00825, Eucgr.B02953, Eucgr.D02383, Eucgr.H04240, Eucgr.B01064, Eucgr.L02985, Eucgr.L03259, Eucgr.H04433, Eucgr.F03579, Eucgr.E02480, Eucgr.A00778, Eucgr.F02310, Eucgr.H04561, Eucgr.A00349, Eucgr.L02143, Eucgr.I01122, Eucgr.B02117, Eucgr.G01105, Eucgr.H03970, Eucgr.L01909, Eucgr.J00053, Eucgr.B01503, Eucgr.B02662, Eucgr.I01669,
Eucgr.C02714, Eucgr.E01713, Eucgr.H03059, Eucgr.G03284, Eucgr.G01768, Eucgr.A01373, Eucgr.D00203, Eucgr.H01610, Eucgr.K00943, Eucgr.J00717, Eucgr.H02170, Eucgr.B00621, Eucgr.D01095, Eucgr.G00373, Eucgr.I02054, Eucgr.A01778, Eucgr.K02255, Eucgr.J01001, Eucgr.B00167, Eucgr.I00575, Eucgr.B00242, Eucgr.H00812, Eucgr.J01590, Eucgr.G01920, Eucgr.K03399,
Eucgr.D02331, Eucgr.A00345, Eucgr.E00206, Eucgr.K00059, Eucgr.I00061, Eucgr.F02722, Eucgr.D02214, Eucgr.C00348, Eucgr.K00120, Eucgr.E03948, Eucgr.G02080, Eucgr.K00799, Eucgr.F00579, Eucgr.K02800, Eucgr.I00789, Eucgr.D02256, Eucgr.C04372, Eucgr.C02761, Eucgr.J00928, Eucgr.L00855, Eucgr.C02425, Eucgr.H00588, Eucgr.I01401, Eucgr.D02141, Eucgr.G02774,
Eucgr.K00574, Eucgr.C01472, Eucgr.I02051, Eucgr.A01527, Eucgr.K00319, Eucgr.I01551, Eucgr.F03917, Eucgr.C01589, Eucgr.H00985, Eucgr.C02668, Eucgr.G02970, Eucgr.F00679, Eucgr.I01404, Eucgr.K01127, Eucgr.B01913, Eucgr.L03415, Eucgr.H03694, Eucgr.E00593, Eucgr.J00903, Eucgr.A01204, Eucgr.D00459, Eucgr.H02120, Eucgr.F01754, Eucgr.H04320, Eucgr.H02674,
Eucgr.A00686, Eucgr.G02322, Eucgr.A02849, Eucgr.A01244, Eucgr.H02566, Eucgr.L00973, Eucgr.J00051, Eucgr.F04229, Eucgr.F01052, Eucgr.H02963, Eucgr.A00774, Eucgr.B01031, Eucgr.A01095, Eucgr.H04692, Eucgr.H02079, Eucgr.L00102, Eucgr.K02061, Eucgr.C01313, Eucgr.F00752, Eucgr.H02449, Eucgr.G01567, Eucgr.G00114, Eucgr.D01649, Eucgr.H00306, Eucgr.A02135,
Eucgr.J00890, Eucgr.H00934, Eucgr.I02608, Eucgr.B01757, Eucgr.K01502, Eucgr.J00631, Eucgr.H00585, Eucgr.J02439, Eucgr.G03331, Eucgr.K00274, Eucgr.H05147, Eucgr.A02824, Eucgr.A02806, Eucgr.K01490, Eucgr.F02149, Eucgr.B02534, Eucgr.K00103, Eucgr.G02885, Eucgr.E01207, Eucgr.H00586, Eucgr.F01368, Eucgr.G00537, Eucgr.B01304, Eucgr.H03914, Eucgr.F00759,
Eucgr.K01813, Eucgr.G03320, Eucgr.F03576, Eucgr.E03901, Eucgr.H04616, Eucgr.J03035, Eucgr.B01486, Eucgr.G02260, Eucgr.B01307, Eucgr.A01195, Eucgr.B01441, Eucgr.K03406, Eucgr.H00460, Eucgr.E03366, Eucgr.K02710, Eucgr.I02351, Eucgr.C03470, Eucgr.D01709, Eucgr.J00957, Eucgr.D00164, Eucgr.G00513, Eucgr.J00966, Eucgr.F02180, Eucgr.G03252, Eucgr.C01910,
Eucgr.K02887, Eucgr.G03341, Eucgr.L02760, Eucgr.A01265, Eucgr.H00215, Eucgr.C02804, Eucgr.F00187, Eucgr.G02959, Eucgr.C02666, Eucgr.D02616, Eucgr.A01406, Eucgr.A00670, Eucgr.H03475, Eucgr.J02339, Eucgr.B00394, Eucgr.H00057, Eucgr.J03025, Eucgr.F00630, Eucgr.H00609, Eucgr.E01206, Eucgr.B02854, Eucgr.C04265, Eucgr.H01204, Eucgr.A02700, Eucgr.J00271,
Eucgr.D00206, Eucgr.I00101, Eucgr.G02488, Eucgr.I01251, Eucgr.I00842, Eucgr.F01952, Eucgr.J01364, Eucgr.I00707, Eucgr.I01987, Eucgr.D00705, Eucgr.K01639, Eucgr.A01371, Eucgr.C01043, Eucgr.J00012, Eucgr.E00909, Eucgr.C00352, Eucgr.H00498, Eucgr.G02425, Eucgr.B00158, Eucgr.F03185, Eucgr.F03986, Eucgr.H01834, Eucgr.L00144, Eucgr.E01607, Eucgr.K02983,
Eucgr.K01778, Eucgr.H03479, Eucgr.H03515, Eucgr.G01735, Eucgr.A00576, Eucgr.K03076, Eucgr.F03823, Eucgr.B01224, Eucgr.B02861, Eucgr.F02388, Eucgr.I01146, Eucgr.I02389, Eucgr.G02989, Eucgr.J01604, Eucgr.B00462, Eucgr.D00665, Eucgr.K02895, Eucgr.H02635, Eucgr.L00689, Eucgr.H01768, Eucgr.H03074, Eucgr.L01377, Eucgr.D02261, Eucgr.K03075, Eucgr.D01327,
Eucgr.C04033, Eucgr.I00247, Eucgr.I01464, Eucgr.B01507, Eucgr.C00034, Eucgr.B00358, Eucgr.H03005, Eucgr.H01077, Eucgr.L01890, Eucgr.F03789, Eucgr.F00808, Eucgr.D00935, Eucgr.K00687, Eucgr.F03762, Eucgr.K00878, Eucgr.I02671, Eucgr.L00688, Eucgr.B00951, Eucgr.G00474, Eucgr.I00185, Eucgr.F03211, Eucgr.L01813, Eucgr.B00097, Eucgr.B02098, Eucgr.A01465,
Eucgr.G02319, Eucgr.F01612, Eucgr.H01273, Eucgr.G01952, Eucgr.A02843, Eucgr.E01593, Eucgr.E00555, Eucgr.F03815, Eucgr.I02399, Eucgr.B00619, Eucgr.I00360, Eucgr.A00373, Eucgr.J01509, Eucgr.D00706, Eucgr.H00584, Eucgr.G01324, Eucgr.F02475, Eucgr.C03202, Eucgr.G02105, Eucgr.D00871, Eucgr.D01016, Eucgr.L01816, Eucgr.G03332, Eucgr.B02155, Eucgr.G01114,
Eucgr.G01119, Eucgr.C01805, Eucgr.I01605, Eucgr.C02588, Eucgr.L00264, Eucgr.G02390, Eucgr.D00455, Eucgr.I01604, Eucgr.B02726, Eucgr.D00201, Eucgr.A02626, Eucgr.E00833, Eucgr.B00447, Eucgr.G00324, Eucgr.H03385, Eucgr.C00357, Eucgr.H02501, Eucgr.H03650, Eucgr.F01950, Eucgr.I01337, Eucgr.A01065, Eucgr.G03222, Eucgr.D02502, Eucgr.J00210, Eucgr.B01595,
Eucgr.C01876, Eucgr.E01218, Eucgr.J02209, Eucgr.E03840, Eucgr.J02083, Eucgr.F00331, Eucgr.C03825, Eucgr.H04056, Eucgr.F02945, Eucgr.F03743, Eucgr.H00990, Eucgr.F02906, Eucgr.F02334, Eucgr.B03468, Eucgr.B03821, Eucgr.D00323, Eucgr.H03746, Eucgr.B00791, Eucgr.H02944, Eucgr.B01959, Eucgr.J00256, Eucgr.J01625, Eucgr.K02714, Eucgr.H00087, Eucgr.F02986,
Eucgr.B00420, Eucgr.I00088, Eucgr.B01744, Eucgr.G03246, Eucgr.I01084, Eucgr.G02583, Eucgr.B02764, Eucgr.A01722, Eucgr.G00514, Eucgr.D00405, Eucgr.G01464, Eucgr.D01123, Eucgr.B03236, Eucgr.G03212, Eucgr.G01689, Eucgr.D01798, Eucgr.G02575, Eucgr.J01545, Eucgr.I00452, Eucgr.C02147, Eucgr.C03298, Eucgr.F02902, Eucgr.C00108, Eucgr.B00620, Eucgr.C01191,
Eucgr.K00333, Eucgr.L03542, Eucgr.I00731, Eucgr.I02610, Eucgr.E01143, Eucgr.L01678, Eucgr.H00497, Eucgr.L00935, Eucgr.J00056, Eucgr.A02501, Eucgr.J00068, Eucgr.E01132, Eucgr.K01888, Eucgr.E01677, Eucgr.L02568, Eucgr.D01837, Eucgr.H04522, Eucgr.K01818, Eucgr.K03570, Eucgr.C00631, Eucgr.J01124, Eucgr.G02165, Eucgr.B01121, Eucgr.K02613, Eucgr.C01126,
Eucgr.H03690, Eucgr.G03016, Eucgr.C00742, Eucgr.D02154, Eucgr.C01020, Eucgr.G02381, Eucgr.B01096, Eucgr.B00681, Eucgr.B02733, Eucgr.F02587, Eucgr.I01770, Eucgr.F02193, Eucgr.C04051, Eucgr.B01159, Eucgr.I01154, Eucgr.G02278, Eucgr.L01060, Eucgr.K03077, Eucgr.C04236, Eucgr.D00853, Eucgr.D02391, Eucgr.K03133, Eucgr.H00434, Eucgr.A02149, Eucgr.L01660,
Eucgr.K00979, Eucgr.C01828, Eucgr.E03646, Eucgr.D01027, Eucgr.A01103, Eucgr.H01015, Eucgr.I02310, Eucgr.C03554, Eucgr.B01318, Eucgr.A01969, Eucgr.A02205, Eucgr.K01252, Eucgr.B00174, Eucgr.E00065, Eucgr.I02094, Eucgr.E00094, Eucgr.C02183, Eucgr.I00540, Eucgr.J01456, Eucgr.F04286, Eucgr.J03108, Eucgr.G01116, Eucgr.F00373, Eucgr.F00241, Eucgr.F00330,
Eucgr.D02562, Eucgr.E01141, Eucgr.K03480, Eucgr.K02879, Eucgr.J01869, Eucgr.D00281, Eucgr.A00608, Eucgr.J01638, Eucgr.F03387, Eucgr.I01090, Eucgr.L00123, Eucgr.C03943, Eucgr.J00460, Eucgr.B03590, Eucgr.A02070, Eucgr.I01488, Eucgr.A02660, Eucgr.G01363, Eucgr.K02881, Eucgr.E01765, Eucgr.B02029, Eucgr.H03182, Eucgr.C02997, Eucgr.E00495, Eucgr.L00810,
Eucgr.A01557, Eucgr.F03784, Eucgr.I02661, Eucgr.F04279, Eucgr.D00040, Eucgr.E00528, Eucgr.D00314, Eucgr.G01356, Eucgr.L01957, Eucgr.I00332, Eucgr.G02318, Eucgr.I01900, Eucgr.G01806, Eucgr.I00260, Eucgr.D01355, Eucgr.K02126, Eucgr.C00676, Eucgr.G01776, Eucgr.A01471, Eucgr.G02389, Eucgr.H02570, Eucgr.C02520, Eucgr.D01054, Eucgr.I01571, Eucgr.J01506,
Eucgr.B03018, Eucgr.I01557, Eucgr.J01457, Eucgr.C04121, Eucgr.J01548, Eucgr.J02225, Eucgr.C01134, Eucgr.F04034, Eucgr.C00655, Eucgr.K02417, Eucgr.G00627, Eucgr.J03045, Eucgr.F04341, Eucgr.J00083, Eucgr.A01153, Eucgr.J02978, Eucgr.I02592, Eucgr.G02972, Eucgr.I01113, Eucgr.I00654, Eucgr.G01527, Eucgr.D01848, Eucgr.B00204, Eucgr.K03002, Eucgr.L02768,
Eucgr.B03591, Eucgr.I01403, Eucgr.F01857, Eucgr.K03477, Eucgr.H04660, Eucgr.K03130, Eucgr.A00740, Eucgr.K01308, Eucgr.B00102, Eucgr.D00185, Eucgr.G02307, Eucgr.J02316, Eucgr.F02968, Eucgr.F00193, Eucgr.C01695, Eucgr.I00149, Eucgr.B00617, Eucgr.D01524, Eucgr.A02045, Eucgr.B01425, Eucgr.H04480, Eucgr.H04329, Eucgr.K00906, Eucgr.C02763, Eucgr.E03821,
Eucgr.B02247, Eucgr.E02759, Eucgr.G01441, Eucgr.K01048, Eucgr.A01930, Eucgr.C02674, Eucgr.F02204, Eucgr.J00819, Eucgr.K00238, Eucgr.F03703, Eucgr.E00577, Eucgr.L00139, Eucgr.E01595, Eucgr.G03056, Eucgr.D02602, Eucgr.J01225, Eucgr.A02551, Eucgr.K00320, Eucgr.D01840, Eucgr.F00951, Eucgr.E00779, Eucgr.H04285, Eucgr.D01093, Eucgr.B00721, Eucgr.L02948,
Eucgr.G01462, Eucgr.I01762, Eucgr.A01806, Eucgr.B02915, Eucgr.F03880, Eucgr.G01729, Eucgr.A01947, Eucgr.K01700, Eucgr.F03758, Eucgr.D00017, Eucgr.I01537, Eucgr.I01144, Eucgr.B03302, Eucgr.C03004, Eucgr.B03128, Eucgr.A01067, Eucgr.E00918, Eucgr.K00074, Eucgr.E02403, Eucgr.L00615, Eucgr.C03075, Eucgr.G02934, Eucgr.J02901, Eucgr.J00389, Eucgr.G00246,
Eucgr.D01171, Eucgr.J00202, Eucgr.K03600, Eucgr.L03298, Eucgr.H02008, Eucgr.H04349, Eucgr.F04031, Eucgr.J00445, Eucgr.J02821, Eucgr.G02738, Eucgr.L02761, Eucgr.E00482, Eucgr.H03083, Eucgr.E03685, Eucgr.L00341, Eucgr.E01705, Eucgr.C01774, Eucgr.B02091, Eucgr.L02525, Eucgr.G00080, Eucgr.F01119, Eucgr.A02376, Eucgr.D02186, Eucgr.F02240, Eucgr.B02893,
Eucgr.E00619, Eucgr.K02287, Eucgr.A01842, Eucgr.J00343, Eucgr.H04985

Regulon: Eucgr.F01204 targets
